One subsystem of EMBL GEMs Nocardioides terrae CGMCC 1 7056, a genome-scale metabolic model of Nocardioides terrae CGMCC 1 7056: 7 reactions and 11 genes.
The model file names no subsystems; reactions are grouped by the subsystem or pathway that their identifiers have in BiGG, VMH, KEGG or MetaCyc, so a group may be only a fragment of its pathway.

1. 4 hydroxybenzoate NADPHoxygen oxidoreductase  3 hydroxylating, EC 1.14.13.33
   4-Hydroxybenzoate + H+ + NADPH + O2 → H2O + NADP+ + 3,4-Dihydroxybenzoate  (cytosol)
   Genes: WP_091121962.1

2. Protocatechuate 3 4 dioxygenase, EC 1.13.11.3
   O2 + 3,4-Dihydroxybenzoate → 2 H+ + Cis,cis-Butadiene-1,2,4-tricarboxylate  (cytosol)
   Genes: WP_091121953.1 and WP_091121955.1

3. MUCCY kt, EC 5.5.1.2
   H+ + Cis,cis-Butadiene-1,2,4-tricarboxylate → 4-Carboxymuconolactone  (cytosol)
   Genes: WP_091121958.1

4. 4CMLCL kt, EC 4.1.1.44
   H+ + 4-Carboxymuconolactone → CO2 + 5-Oxo-4,5-dihydrofuran-2-acetate  (cytosol)
   Genes: WP_091121959.1

5. 3-oxoadipate enol-lactone hydrolase, EC 3.1.1.24
   H2O + 5-Oxo-4,5-dihydrofuran-2-acetate → H+ + 3-Oxoadipate  (cytosol)
   Genes: WP_091120013.1 or WP_091120138.1

6. 3-oxoadipate CoA-transferase, EC 2.8.3.6
   Succinyl-CoA + 3-Oxoadipate → 3-Oxoadipyl-CoA + Succinate  (cytosol)
   Genes: WP_091121969.1 and WP_091121971.1

7. Vanillateoxygen oxidoreductase  demethylating, EC 1.14.13.82
   H+ + NADH + O2 + Vanillate → Formaldehyde + H2O + NAD+ + 3,4-Dihydroxybenzoate  (cytosol)
   Genes: WP_091121921.1 and WP_091121924.1

Subsystem: Aromatic Compounds Degradation, B Ketoadipate pathway